Pantothenate and CoA biosynthesis - Xanthomonas theicola
KEGG pathway xth00770
Organism: Xanthomonas theicola (Prokaryotes > Bacteria > other Gammaproteobacteria > Xanthomonas)
Derived from the reference map by orthology, which does not show that the pathway is active here.
Only part of this genome's gene assignments is listed here.
Class: Metabolism > Metabolism of cofactors and vitamins

## Coenzyme A biosynthesis, pantothenate => CoA (module M00120, complete in this genome)
Step 1: Pantothenate => D-4'-Phosphopantothenate. ATP + Pantothenate <=> ADP + D-4'-Phosphopantothenate (R03018, EC 2.7.1.33). Catalysed by type III pantothenate kinase: G4Q83_17670.
Step 2: D-4'-Phosphopantothenate => (R)-4'-Phosphopantothenoyl-L-cysteine. CTP + D-4'-Phosphopantothenate + L-Cysteine <=> CMP + Diphosphate + (R)-4'-Phosphopantothenoyl-L-cysteine (R04231, EC 6.3.2.5). Catalysed by phosphopantothenoylcysteine decarboxylase / phosphopantothenate---cysteine ligase: coaBC (G4Q83_20715).
Step 3: (R)-4'-Phosphopantothenoyl-L-cysteine => Pantetheine 4'-phosphate. (R)-4'-Phosphopantothenoyl-L-cysteine <=> Pantetheine 4'-phosphate + CO2 (R03269, EC 4.1.1.36). Catalysed by phosphopantothenoylcysteine decarboxylase / phosphopantothenate---cysteine ligase: coaBC.
Step 4: Pantetheine 4'-phosphate <=> Dephospho-CoA. ATP + Pantetheine 4'-phosphate <=> Diphosphate + Dephospho-CoA (R03035, EC 2.7.7.3). Catalysed by pantetheine-phosphate adenylyltransferase: coaD (G4Q83_12630).
Step 5: Dephospho-CoA => CoA. ATP + Dephospho-CoA <=> ADP + CoA (R00130, EC 2.7.1.24). Catalysed by dephospho-CoA kinase: G4Q83_21160.

## Pantothenate biosynthesis, valine/L-aspartate => pantothenate (module M00119, partly present)
Step 1: L-Valine <=> 3-Methyl-2-oxobutanoic acid. L-Valine + 2-Oxoglutarate <=> 3-Methyl-2-oxobutanoic acid + L-Glutamate (R01214, EC 2.6.1.42). Catalysed by branched-chain amino acid aminotransferase: G4Q83_22205.
Step 2: 3-Methyl-2-oxobutanoic acid => 2-Dehydropantoate. 5,10-Methylenetetrahydrofolate + 3-Methyl-2-oxobutanoic acid + H2O <=> Tetrahydrofolate + 2-Dehydropantoate (R01226, EC 2.1.2.11). Catalysed by 3-methyl-2-oxobutanoate hydroxymethyltransferase: panB (G4Q83_08010).
Step 3: 2-Dehydropantoate <=> (R)-Pantoate. Reaction R02472.
Step 4: New starting compound: L-Aspartate => beta-Alanine. L-Aspartate <=> beta-Alanine + CO2 (R00489, EC 4.1.1.11). Catalysed by aspartate 1-decarboxylase: G4Q83_08020.
Step 5: (R)-Pantoate + beta-Alanine => Pantothenate. ATP + (R)-Pantoate + beta-Alanine <=> AMP + Diphosphate + Pantothenate (R02473, EC 6.3.2.1). Catalysed by pantoate--beta-alanine ligase: G4Q83_08015.

## Further reactions
* Pantetheine 4'-phosphate <=> Dephospho-CoA. Dephospho-CoA + H2O <=> Pantetheine 4'-phosphate + AMP (R03036, EC 3.6.1.9). Catalysed by nucleoside triphosphate diphosphatase: mazG (G4Q83_03420).
* CoA + Apo-[acyl-carrier protein] => Acyl-carrier protein + Adenosine 3',5'-bisphosphate. CoA + Apo-[acyl-carrier protein] <=> Adenosine 3',5'-bisphosphate + Acyl-carrier protein (R01625, EC 2.7.8.7). Catalysed by enterobactin synthetase component D / holo-[acyl-carrier protein] synthase: G4Q83_07515.
* Pyruvate => (S)-2-Acetolactate. (S)-2-Acetolactate + CO2 <=> 2 Pyruvate (R00226, EC 2.2.1.6). Catalysed by acetolactate synthase I/II/III large subunit: G4Q83_16765; acetolactate synthase II small subunit: G4Q83_16760.
* (S)-2-Acetolactate => (R)-2,3-Dihydroxy-3-methylbutanoate. (R)-2,3-Dihydroxy-3-methylbutanoate + NADP+ <=> (S)-2-Acetolactate + NADPH + H+ (R04439, EC 1.1.1.86). Catalysed by ketol-acid reductoisomerase: ilvC (G4Q83_16770).
* (R)-2,3-Dihydroxy-3-methylbutanoate => 3-Methyl-2-oxobutanoic acid. (R)-2,3-Dihydroxy-3-methylbutanoate <=> 3-Methyl-2-oxobutanoic acid + H2O (R04441, EC 4.2.1.9). Catalysed by dihydroxy-acid dehydratase: ilvD (G4Q83_17915).
* Pantetheine => Pantetheine 4'-phosphate. ATP + Pantetheine <=> ADP + Pantetheine 4'-phosphate (R02971, EC 2.7.1.33). Catalysed by type III pantothenate kinase: G4Q83_17670.
* N-((R)-Pantothenoyl)-L-cysteine => (R)-4'-Phosphopantothenoyl-L-cysteine. ATP + N-((R)-Pantothenoyl)-L-cysteine <=> ADP + (R)-4'-Phosphopantothenoyl-L-cysteine (R04391, EC 2.7.1.33). Catalysed by type III pantothenate kinase: G4Q83_17670.

## Modules complete in this genome
* Valine/isoleucine biosynthesis, pyruvate => valine / 2-oxobutanoate => isoleucine (M00019)
* Coenzyme A biosynthesis, pantothenate => CoA (M00120)
